One subsystem of EMBL GEMs Mariniradius saccharolyticus AK6, a genome-scale metabolic model of Mariniradius saccharolyticus AK6: 3 reactions and 4 genes.
The model file names no subsystems; reactions are grouped by the subsystem or pathway that their identifiers have in BiGG, VMH, KEGG or MetaCyc, so a group may be only a fragment of its pathway.

- ATP + Bicarbonate + Pyruvate → ADP + H+ + Oxaloacetate + Phosphate in the cytosol. Pyruvate carboxylase (EC 6.4.1.1), encoded by WP_008627503.1.
- NAD+ + Dihydrolipoamide → H+ + NADH + Lipoamide in the cytosol. Pyruvate dehydrogenase (dihydrolipoamide dehydrogenase) reversible (EC 1.8.1.4), encoded by WP_008627565.1 or WP_008631804.1.
- 2-Oxoglutarate + H+ + Lipoamide ⇌ CO2 + S Succinyldihydrolipoamide in the cytosol. Oxoglutarate dehydrogenase (lipoamide) (EC 1.2.4.2), encoded by WP_008627569.1.

Genes: WP_008627569.1, WP_008627503.1, WP_008627565.1, WP_008631804.1

Subsystem: TCA cycle